One subsystem of AGORA2 Weissella ceti NC36, a genome-scale metabolic model of Weissella ceti NC36, version 2.01: 9 reactions and 6 genes.

reaction | equation | compartment | EC | gene rule | PMID
NAD Kinase | ATP + Nicotinamide adenine dinucleotide => ADP + proton + Nicotinamide adenine dinucleotide phosphate | cytosol | 2.7.1.23 | WCNC_RS06550 | -
NAD kinase (dTTP) | dTTP + Nicotinamide adenine dinucleotide => dTDP + proton + Nicotinamide adenine dinucleotide phosphate | cytosol | 2.7.1.23 | WCNC_RS06550 | -
Purine-Nucleoside Phosphorylase | hydrogenphosphate + N-Ribosylnicotinamide <=> proton + Nicotinamide + alpha-D-Ribose 1-phosphate | cytosol | 2.4.2.-, 2.4.2.1 | WCNC_RS02625 | -
nicotinamidase | Water + Nicotinamide => Nicotinate + Ammonium | cytosol | 3.5.1.19 | WCNC_RS03865 | -
NAPRTase | proton + Nicotinate + 5-Phospho-alpha-D-ribose 1-diphosphate => Nicotinate D-ribonucleotide + Diphosphate | cytosol | 2.4.2.11 | WCNC_RS03120 | -
Nicotinate-Nucleotide Adenylyltransferase | ATP + proton + Nicotinate D-ribonucleotide => Deamino-NAD+ + Diphosphate | cytosol | 2.7.7.1, 2.7.7.18 | WCNC_RS02370 | -
NAD synthase (nh3) | ATP + Deamino-NAD+ + Ammonium => AMP + proton + Nicotinamide adenine dinucleotide + Diphosphate | cytosol | 6.3.1.5, 6.3.5.1 | WCNC_RS03115 | -
Nicotinate-nucleotide dimethylbenzimidazole phosphoribosyltransferase | 5,6-Dimethylbenzimidazole + Nicotinate D-ribonucleotide => N1-(5-Phospho-alpha-D-ribosyl)-5,6-dimethylbenzimidazole + proton + Nicotinate | cytosol | 2.4.2.21 | - | -
nucleotide phosphatase | proton + Nicotinate + alpha-D-Ribose 1-phosphate <=> Nicotinate D-ribonucleoside + hydrogenphosphate | cytosol | 2.4.2.1 | WCNC_RS02625 | -

Genes: WCNC_RS06550, WCNC_RS03115, WCNC_RS03120, WCNC_RS03865, WCNC_RS02370, WCNC_RS02625

Subsystem: NAD metabolism